# Photosynthesis > photophosphorylation > photosystem I > PS-I complex > component PsaK

Organism: Eragrostis curvula
Source: MapMan bin assignment (PLAZA 5.0)

Genes assigned to this bin (1):
- EJB05_14664

Identifier: 1.1.4.2.11
Parent bin: Photosynthesis > photophosphorylation > photosystem I > PS-I complex
